1-deoxy-D-xylulose 5-phosphate biosynthesis in Agromyces intestinalis

Class: Metabolic intermediate biosynthesis. Proteins placed by automatic annotation (unreviewed entries).

Sub-pathway: 1-deoxy-D-xylulose 5-phosphate from D-glyceraldehyde 3-phosphate and pyruvate
Step 1 of 1: 1-deoxy-D-xylulose-5-phosphate synthase (EC 2.2.1.7). Genes: dxs (FLP10_16445, A0A5C1YLW5)
  D-glyceraldehyde 3-phosphate + pyruvate + H(+) = 1-deoxy-D-xylulose 5-phosphate + CO2 [RHEA:12605]
